# Ttll4
Organism: Mus musculus (translated from human by orthology)
Evidence: text mining, prediction, high-throughput screens or automatic expansion of pathway diagrams; not curated as such by hand
Identifier: Q80UG8
Protein name: Tubulin monoglutamylase TTLL4

Text-mined or predicted regulation:
Transcription factors without a cited paper, each regulates transcription of Ttll4: Arid3a, Bach1, Foxk2, Hbp1, Mybl2, Nfe2l2, Rfx1, Rxra, Tead2, Tgif2, Zhx2, Znf318 [ReMap, DoRothEA confidence D]; Atf4 [HOCOMOCO, JASPAR, ReMap, DoRothEA confidence C]; Cebpa, Ctcf, Egr1, Ets1, Fos, Foxa1, Foxp1, Gata2, Gata3, Hif1a, Stat1 [PAZAR, DoRothEA confidence D]; E2f1, Hnf4a, Tfap2c [HOCOMOCO, PAZAR, DoRothEA confidence C]; E2f4 [ARACNe-GTEx, HOCOMOCO, JASPAR, PAZAR, DoRothEA confidence B]; Etv4, Mbd1 [ARACNe-GTEx, ReMap, DoRothEA confidence C]; Mitf [PAZAR, ReMap, DoRothEA confidence B]; Sox13 [JASPAR, ReMap, DoRothEA confidence C]